Carbohydrate-active enzymes of one genome, by CAZy family (locus or protein name [GenBank protein]).
Glycoside Hydrolases (GH) in 74 proteins; GlycosylTransferases (GT) in 67 proteins; Polysaccharide Lyases (PL) in 3 proteins; Carbohydrate Esterases (CE) in 12 proteins; Auxiliary Activitys (AA) in 4 proteins; Carbohydrate-Binding Modules (CBM) in 20 proteins

GH2 (5): FLT43_27060 [QDM46707.1]; FLT43_08290 [QDM43495.1]; FLT43_15730 (EbgA) [QDM44762.1]; FLT43_16070 [QDM44823.1]; FLT43_20110 [QDM45523.1]
GH3 (7): FLT43_05070 [QDM42935.1]; FLT43_01515 [QDM42333.1]; FLT43_01520 [QDM42334.1]; FLT43_20770 [QDM45640.1]; FLT43_06250 (NagZ) [QDM43149.1]; FLT43_18485 (BglX) [QDM45241.1]; FLT43_12620 [QDM44236.1]
GH4 (3): FLT43_28045 [QDM46884.1]; FLT43_06575 [QDM43210.1]; FLT43_08470 [QDM43526.1]
GH5 (1): FLT43_21925 (fragment) [QDM45840.1]
GH8 (1): FLT43_28250 [QDM47530.1]
GH13 (3): FLT43_19390 [QDM47382.1]; FLT43_10575 (TreC) [QDM43898.1]; FLT43_20095 [QDM45520.1]
GH13+CBM20 (1): FLT43_14150 [QDM47310.1]
GH15 (1): FLT43_10055 [QDM43806.1]
GH18 (6): FLT43_28525 [QDM46973.1]; FLT43_07185 [QDM47173.1]; FLT43_22795 [QDM45992.1]; FLT43_22125 [QDM45870.1]; FLT43_12170 [QDM44162.1]; FLT43_20460 [QDM45581.1]
GH18+GH18+CBM5+CBM5 (1): FLT43_01945 [QDM47091.1]
GH20 (1): FLT43_15395 [QDM44702.1]
GH23 (2): FLT43_08505 [QDM47205.1]; FLT43_05650 [QDM43043.1]
GH25 (3): FLT43_09770 (fragment) [QDM47227.1]; FLT43_09765 (fragment) [QDM43754.1]; FLT43_09775 (fragment) [QDM43755.1]
GH29 (4): FLT43_27280 [QDM46744.1]; FLT43_02770 [QDM42544.1]; FLT43_11695 [QDM44078.1]; FLT43_07035 [QDM43293.1]
GH31 (1): FLT43_18045 [QDM45162.1]
GH35 (1): FLT43_19470 [QDM45411.1]
GH36 (1): FLT43_09255 [QDM43663.1]
GH38 (2): FLT43_28050 [QDM46885.1]; FLT43_15080 [QDM44645.1]
GH39 (2): FLT43_01505 [QDM42331.1]; FLT43_12610 [QDM44234.1]
GH46 (1): FLT43_25340 [QDM46405.1]
GH57+GT4 (1): FLT43_10045 [QDM43804.1]
GH63 (1): FLT43_26765 [QDM46659.1]
GH65 (2): FLT43_10540 [QDM43891.1]; FLT43_18450 [QDM45234.1]
GH88 (2): FLT43_29040 [QDM47063.1]; FLT43_06565 [QDM43208.1]
GH92 (1): FLT43_28560 [QDM46979.1]
GH94 (1): FLT43_20775 [QDM45641.1]
GH95 (3): FLT43_00015 (fragment) [QDM42075.1]; FLT43_00010 (fragment) [QDM42074.1]; FLT43_17320 [QDM45048.1]
GH123 (2): FLT43_19475 [QDM45412.1]; FLT43_08970 [QDM43611.1]
GH125 (2): FLT43_15085 [QDM44646.1]; FLT43_23675 [QDM46136.1]
GH130 (2): FLT43_18760 [QDM45289.1]; FLT43_20105 [QDM45522.1]
GH133 (1): FLT43_00455 [QDM42147.1]
GH151 (1): FLT43_24390 [QDM46251.1]
GH171 (1): FLT43_10930 [QDM43958.1]
GH176 (1): FLT43_18490 [QDM47366.1]
GH179 (1): FLT43_15190 [QDM44666.1]
GT1 (3): FLT43_02540 [QDM42501.1]; FLT43_21215 [QDM45718.1]; FLT43_15470 [QDM44714.1]
GT2 (22): FLT43_02250 [QDM47095.1]; FLT43_14185 [QDM47313.1]; FLT43_23845 [QDM47458.1]; FLT43_14180 [QDM47312.1]; FLT43_02270 [QDM42457.1]; FLT43_04200 [QDM42782.1]; FLT43_02255 [QDM42455.1]; FLT43_02300 [QDM42463.1]; FLT43_02195 [QDM42447.1]; FLT43_02190 [QDM42446.1]; FLT43_02295 [QDM42462.1]; FLT43_04190 [QDM42780.1]; FLT43_02265 [QDM42456.1]; FLT43_10150 [QDM43823.1]; FLT43_23840 [QDM46166.1]; FLT43_14220 (fragment) [QDM44485.1]; FLT43_19885 [QDM45484.1]; FLT43_23865 [QDM46169.1]; FLT43_18840 [QDM45304.1]; FLT43_22565 [QDM45950.1]; FLT43_22115 [QDM45868.1]; FLT43_10400 [QDM43871.1]
GT2+GT4 (1): FLT43_10170 [QDM43827.1]
GT4 (16): FLT43_28465 [QDM46961.1]; FLT43_23885 [QDM47461.1]; FLT43_01375 [QDM42308.1]; FLT43_05200 (BshA) [QDM42959.1]; FLT43_07220 [QDM43326.1]; FLT43_18830 [QDM45302.1]; FLT43_23830 [QDM46164.1]; FLT43_18875 [QDM45311.1]; FLT43_10145 (fragment) [QDM43822.1]; FLT43_10110 [QDM43817.1]; FLT43_10105 [QDM43816.1]; FLT43_14215 [QDM44484.1]; FLT43_18835 [QDM45303.1]; FLT43_07210 (fragment) [QDM43324.1]; FLT43_10115 (fragment) [QDM43818.1]; FLT43_10155 (fragment) [QDM43824.1]
GT26 (2): FLT43_14765 [QDM44585.1]; FLT43_10845 [QDM43943.1]
GT28 (7): FLT43_26140 (MurG) [QDM46549.1]; FLT43_10410 [QDM47234.1]; FLT43_01750 [QDM42372.1]; FLT43_02055 [QDM42421.1]; FLT43_02960 [QDM42580.1]; FLT43_15975 [QDM44806.1]; FLT43_12420 [QDM44202.1]
GT32 (1): FLT43_18850 [QDM45306.1]
GT51 (4): FLT43_26475 [QDM46608.1]; FLT43_04840 [QDM42891.1]; FLT43_17595 [QDM45090.1]; FLT43_20985 [QDM45679.1]
GT119 (7): FLT43_26135 (SpovE) [QDM46548.1]; FLT43_12265 (FtsW) [QDM44174.1]; FLT43_26525 (FtsW) [QDM46616.1]; FLT43_24230 [QDM46232.1]; FLT43_12260 [QDM44173.1]; FLT43_28455 [QDM46959.1]; FLT43_09500 [QDM43708.1]
GT122 (1): FLT43_18845 [QDM45305.1]
GTnc (1): FLT43_14245 [QDM44490.1]
PL8+CBM96 (1): FLT43_21065 [QDM45691.1]
PL31 (1): FLT43_07065 [QDM43298.1]
PL33 (1): FLT43_18080 [QDM45168.1]
CE4 (10): FLT43_12720 [QDM47289.1]; FLT43_27675 [QDM46818.1]; FLT43_24415 [QDM47465.1]; FLT43_04490 [QDM42832.1]; FLT43_20670 [QDM45621.1]; FLT43_13720 (PdaB) [QDM44400.1]; FLT43_13275 [QDM44349.1]; FLT43_24830 [QDM46323.1]; FLT43_07005 (PdaA) [QDM43287.1]; FLT43_08895 [QDM43599.1]
CE9 (1): FLT43_23925 (NagA) [QDM46177.1]
CE14 (1): FLT43_05205 (Bshb1) [QDM42960.1]
AA10+CBM12 (2): FLT43_04115 [QDM42769.1]; FLT43_01490 [QDM42328.1]
AA10+CBM5 (2): FLT43_09370 [QDM43684.1]; FLT43_22305 [QDM45905.1]
CBM6+GH85 (1): FLT43_28195 [QDM46912.1]
CBM12 (1): FLT43_21175 [QDM47414.1]
CBM12+GH18 (1): FLT43_23490 [QDM47453.1]
CBM13 (2): FLT43_00845 [QDM42216.1]; FLT43_00825 [QDM42212.1]
CBM32+GH20+CBM32 (1): FLT43_09380 [QDM43686.1]
CBM32+GH85 (1): FLT43_12800 [QDM44267.1]
CBM34+GH13 (1): FLT43_19370 [QDM45396.1]
CBM50 (5): FLT43_04770 [QDM42881.1]; FLT43_04495 [QDM42833.1]; FLT43_16715 [QDM44942.1]; FLT43_09895 [QDM43778.1]; FLT43_09820 [QDM43764.1]

Together, these records describe Paenibacillus thiaminolyticus NRRL B-4156.